Organism: Aspergillus leporis. Proteins placed by automatic annotation (unreviewed entries).

Sub-pathway: L-kynurenine from L-tryptophan
Step 2 of 2: arylformamidase (EC 3.5.1.9). Genes: BDV29DRAFT_59420 (A0A5N5XE50)
  N-formyl-L-kynurenine + H2O = L-kynurenine + formate + H(+) [RHEA:13009]

Pathway: L-tryptophan degradation via kynurenine pathway (amino-acid degradation) in Aspergillus leporis.
